iCEL1273 (Mouse-GEM): Valine, leucine and isoleucine degradation
Organism: Caenorhabditis elegans
22 reactions and 35 genes.

1. Methylmalonyl-CoA epimerase (RM02765)
   (R)-Methylmalonyl-CoA <-> (S)-Methylmalonyl-CoA  (mitochondria)
   Genes: mce-1
   Note: GENE_LIST: mce-1
Equation: [m] : mmcoa-R = mmcoa-S

2. (R)-Methylmalonyl-CoA CoA-carbonylmutase (RM00833)
   (R)-Methylmalonyl-CoA <-> Succinyl-CoA  (mitochondria)
   Genes: mmcm-1
   Note: GENE_LIST: mmcm-1
Equation: [m] : mmcoa-R = succoa

3. L-Leucine:2-oxoglutarate aminotransferase (RM01090)
   2-Oxoglutarate + L-Leucine <-> L-Glutamate + 4-Methyl-2-oxopentanoate  (mitochondria)
   Genes: bcat-1 or Y44A6D.5
   Note: GENE_LIST: bcat-1; Y44A6D.5
Equation: [m] : akg + leu-L = 4mop + glu-L

4. L-Valine:2-oxoglutarate aminotransferase (RM01214)
   2-Oxoglutarate + L-Valine <-> L-Glutamate + 3-Methyl-2-oxobutanoate  (mitochondria)
   Genes: bcat-1 or Y44A6D.5
   Note: GENE_LIST: bcat-1; Y44A6D.5
Equation: [m] : akg + val-L = 3mob + glu-L

5. L-Isoleucine:2-oxoglutarate aminotransferase (RM02199)
   2-Oxoglutarate + L-Isoleucine <-> L-Glutamate + (S)-3-Methyl-2-oxopentanoate  (mitochondria)
   Genes: bcat-1 or Y44A6D.5
   Note: GENE_LIST: bcat-1; Y44A6D.5
Equation: [m] : akg + ile-L = 3mop + glu-L

6. L-3-amino-isobutanoate:2-oxoglutarate aminotransferase (RM04188)
   L-Glutamate + 2-Methyl-3-oxopropanoate <-> 2-Oxoglutarate + L-3-Amino-isobutanoate  (mitochondria)
   Genes: gta-1
   Note: GENE_LIST: gta-1
Equation: [m] : 2mop + glu-L = 3aib + akg

7. 2-oxoisovalerate dehydrogenase (acylating; 3-methyl-2-oxopentanoate), mitochondrial (RMC0013)
   Coenzyme A + Nicotinamide adenine dinucleotide + (S)-3-Methyl-2-oxopentanoate -> CO2 + Nicotinamide adenine dinucleotide - reduced + 2-Methylbutanoyl-CoA  (mitochondria)
   Genes: ((bckd-1A or Y43F4A.4) and bckd-1B) and dld-1 and dbt-1
   Note: GENE_LIST: Y43F4A.4; Y39E4A.3; ZK669.4; tag-173; dld-1
Equation: [m] : 3mop + coa + nad = 2mbcoa + co2 + nadh

8. (S)-2-methylbutanoyl-CoA:acceptor 2,3-oxidoreductase (RM03172)
   2-Methylbutanoyl-CoA + Electron transfer flavoprotein oxidized <-> Electron transfer flavoprotein reduced + trans-2-Methylbut-2-enoyl-CoA  (mitochondria)
   Genes: acdh-1 or acdh-2 or acdh-3
   Note: GENE_LIST: acdh-1; acdh-3; acdh-2
Equation: [m] : 2mbcoa + etfox = 2mb2coa + etfrd

9. (2S,3S)-3-Hydroxy-2-methylbutanoyl-CoA hydro-liase (RM04204)
   H2O + trans-2-Methylbut-2-enoyl-CoA <-> (S)-3-Hydroxy-2-methylbutyryl-CoA  (mitochondria)
   Genes: (ech-6 or ech-7) or (ech-1.2 or ech-1.1) or ech-3
   Note: GENE_LIST: ech-6; ech-7; T08B2.7; ech-3; ech-1
Equation: [m] : 2mb2coa + h2o = 3hmbcoa

10. (2S,3S)-3-hydroxy-2-methylbutanoyl-CoA:NAD+ oxidoreductase (RM04203)
   Nicotinamide adenine dinucleotide + (S)-3-Hydroxy-2-methylbutyryl-CoA <-> Nicotinamide adenine dinucleotide - reduced + H+ + 2-Methyl-3-acetoacetyl-CoA  (mitochondria)
   Genes: ard-1 or (B0272.3 or F54C8.1 or ech-8 or ech-9 or hacd-1)
   Note: GENE_LIST: F54C8.1; B0272.3; ech-8; ech-9; ard-1; hacd-1
Equation: [m] : 3hmbcoa + nad = 2maacoa + h + nadh

11. acetyl-CoA:propanoyl-CoA 2-C-acetyltransferase (RM00927)
   Coenzyme A + 2-Methyl-3-acetoacetyl-CoA <-> Acetyl-CoA + Propanoyl-CoA  (mitochondria)
   Genes: hadb-1 or acaa-2
   Note: GENE_LIST: B0303.3; F53A2.7
Equation: [m] : 2maacoa + coa = accoa + ppcoa

12. Propanoyl-CoA:carbon-dioxide ligase (ADP-forming) (RM01859)
   ATP + Bicarbonate + Propanoyl-CoA -> H+ + ADP + Phosphate + (S)-Methylmalonyl-CoA  (mitochondria)
   Genes: pcca-1 and pccb-1
   Note: GENE_LIST: pccb-1; pcca-1
Equation: [m] : atp + hco3 + ppcoa = adp + h + mmcoa-S + pi

13. 2-methylpropanoyl-CoA:(acceptor) 2,3-oxidoreductase (RM02661)
   Isobutyryl-CoA + Electron transfer flavoprotein oxidized <-> Electron transfer flavoprotein reduced + 2-Methylprop-2-enoyl-CoA  (mitochondria)
   Genes: (acdh-1 or acdh-2 or acdh-3) or acdh-9
   Note: GENE_LIST: acdh-1; acdh-9; acdh-3; acdh-2
Equation: [m] : etfox + ibcoa = 2mp2coa + etfrd

14. (S)-3-Hydroxyisobutyryl-CoA hydro-lyase (RM04224)
   H2O + 2-Methylprop-2-enoyl-CoA <-> (S)-3-Hydroxyisobutyryl-CoA  (mitochondria)
   Genes: (ech-6 or ech-7) or (ech-1.2 or ech-1.1) or ech-3
   Note: GENE_LIST: ech-6; ech-7; T08B2.7; ech-3; ech-1
Equation: [m] : 2mp2coa + h2o = 3hibutcoa

15. (S)-3-Hydroxyisobutyryl-CoA hydrolase (RM05064)
   H2O + (S)-3-Hydroxyisobutyryl-CoA -> Coenzyme A + H+ + 3-Hydroxy-2-methylpropanoate  (mitochondria)
   Genes: hach-1
   Note: GENE_LIST: F09F7.4
Equation: [m] : 3hibutcoa + h2o = 3hmp + coa + h

16. 3-Hydroxy-2-methylpropanoate:NAD+ oxidoreductase (RM05066)
   Nicotinamide adenine dinucleotide + 3-Hydroxy-2-methylpropanoate <-> Nicotinamide adenine dinucleotide - reduced + H+ + 2-Methyl-3-oxopropanoate  (mitochondria)
   Genes: B0250.5 or (B0272.3 or F54C8.1 or ech-8 or ech-9 or hacd-1)
   Note: GENE_LIST: F54C8.1; B0272.3; ech-8; ech-9; B0250.5; hacd-1
Equation: [m] : 3hmp + nad = 2mop + h + nadh

17. (S)-Methylmalonate semialdehyde:NAD+ oxidoreductase (CoA-propanoylating) (RM00935)
   Coenzyme A + Nicotinamide adenine dinucleotide + 2-Methyl-3-oxopropanoate -> CO2 + Nicotinamide adenine dinucleotide - reduced + Propanoyl-CoA  (mitochondria)
   Genes: alh-8
   Note: GENE_LIST: alh-8
Equation: [m] : 2mop + coa + nad = co2 + nadh + ppcoa

18. 2-oxoisovalerate dehydrogenase (acylating; 3-methyl-2-oxobutanoate), mitochondrial (RMC0012)
   Coenzyme A + Nicotinamide adenine dinucleotide + 3-Methyl-2-oxobutanoate -> CO2 + Nicotinamide adenine dinucleotide - reduced + Isobutyryl-CoA  (mitochondria)
   Genes: ((bckd-1A or Y43F4A.4) and bckd-1B) and dld-1 and dbt-1
   Note: GENE_LIST: Y43F4A.4; Y39E4A.3; ZK669.4; tag-173; dld-1
Equation: [m] : 3mob + coa + nad = co2 + ibcoa + nadh

19. 2-oxoisovalerate dehydrogenase (acylating; 4-methyl-2-oxopentaoate), mitochondrial (RMC0011)
   Coenzyme A + Nicotinamide adenine dinucleotide + 4-Methyl-2-oxopentanoate -> CO2 + Nicotinamide adenine dinucleotide - reduced + Isovaleryl-CoA  (mitochondria)
   Genes: ((bckd-1A or Y43F4A.4) and bckd-1B) and dld-1 and dbt-1
   Note: GENE_LIST: Y43F4A.4; Y39E4A.3; ZK669.4; tag-173; dld-1
Equation: [m] : 4mop + coa + nad = co2 + ivcoa + nadh

20. 3-Methylbutanoyl-CoA:(acceptor) 2,3-oxidoreductase (RM04096)
   Isovaleryl-CoA + Electron transfer flavoprotein oxidized -> 3-Methylbut-2-enoyl-CoA + Electron transfer flavoprotein reduced  (mitochondria)
   Genes: ivd-1
   Note: GENE_LIST: ivd-1
Equation: [m] : etfox + ivcoa = 3mb2coa + etfrd

21. 3-Methylcrotonoyl-CoA:carbon-dioxide ligase (ADP-forming) (RM04138)
   ATP + Bicarbonate + 3-Methylbut-2-enoyl-CoA -> H+ + ADP + Phosphate + 3-Methylglutaconyl-CoA  (mitochondria)
   Genes: mccc-1
   Note: GENE_LIST: mccc-1
Equation: [m] : 3mb2coa + atp + hco3 = 3mgcoa + adp + h + pi

22. (S)-3-Hydroxy-3-methylglutaryl-CoA hydro-lyase (trans-3-methylglutaconyl-CoA-forming) (RM02085)
   H2O + 3-Methylglutaconyl-CoA <-> Hydroxymethylglutaryl-CoA  (mitochondria)
   Genes: ech-5
   Note: GENE_LIST: ech-5
Equation: [m] : 3mgcoa + h2o = hmgcoa

Genes: bcat-1, Y44A6D.5, bckd-1A, Y43F4A.4, bckd-1B, dld-1, dbt-1, ivd-1, acdh-1, acdh-2, acdh-3, acdh-9, mccc-1, ech-6, ech-7, ech-1.2, ech-1.1, ech-3, hach-1, ard-1, B0272.3, F54C8.1, ech-8, ech-9, hacd-1, B0250.5, hadb-1, acaa-2, gta-1, alh-8, pcca-1, pccb-1, mce-1, mmcm-1, ech-5